Glycine, serine and threonine metabolism - Tuanshanicoccus lijuaniae
KEGG pathway tlj00260
Organism: Tuanshanicoccus lijuaniae (Prokaryotes > Bacteria > Bacilli > Tuanshanicoccus)
Genes are placed on KEGG's reference pathway by orthology. The organism may not use every step.
Only part of this genome's gene assignments is listed here.
Class: Metabolism > Amino acid metabolism

Serine is derived from 3-phospho-D-glycerate, an intermediate of glycolysis, and glycine is derived from serine. Threonine is an essential amino acid, which animals cannot synthesize. In bacteria and plants, threonine is derived from aspartate.

Reactions:
  L-Aspartate => 4-Phospho-L-aspartate. ATP + L-Aspartate <=> ADP + 4-Phospho-L-aspartate (R00480, EC 2.7.2.4). Catalysed by aspartate kinase: I4Q36_02655.
  L-Homoserine => O-Phospho-L-homoserine. ATP + L-Homoserine <=> ADP + O-Phospho-L-homoserine (R01771, EC 2.7.1.39). Catalysed by homoserine kinase: I4Q36_02665.
  L-Serine => Pyruvate. L-Serine <=> Pyruvate + Ammonia (R00220, EC 4.3.1.19). Catalysed by threonine dehydratase: I4Q36_02730.
  Dihydrolipoylprotein => Lipoylprotein. Dihydrolipoylprotein + NAD+ <=> Lipoylprotein + NADH + H+ (R03815, EC 1.8.1.4). Catalysed by dihydrolipoyl dehydrogenase: lpdA (I4Q36_02605).
  L-Threonine => 2-Oxobutanoate. L-Threonine <=> 2-Oxobutanoate + Ammonia (R00996, EC 4.3.1.19). Catalysed by threonine dehydratase: I4Q36_02730.
  2-Phospho-D-glycerate <=> 3-Phospho-D-glycerate (R01518, EC 5.4.2.12). Catalysed by 2,3-bisphosphoglycerate-independent phosphoglycerate mutase: apgM (I4Q36_05430).
